Protein homeostasis > proteolysis > metallopeptidase activities > aminopeptidase activities > M20-class IAA-amino acid hydrolase
Oryza sativa ssp. indica, MapMan bin assignment (PLAZA 5.0)

Identifier: 19.4.5.6.6
Parent bin: Protein homeostasis > proteolysis > metallopeptidase activities > aminopeptidase activities

Genes assigned to this bin (9):
OsR498G0613219600.01, OsR498G0713888200.01, OsR498G0713888000.01, OsR498G0101339800.01, OsR498G0408918300.01, OsR498G0101857400.01, OsR498G0307335500.01, OsR498G0307335100.01, OsR498G0713887800.01
